Pathway: Pinene, camphor and geraniol degradation - Haematobacter massiliensis
KEGG pathway hml00907
Organism: Haematobacter massiliensis (Prokaryotes > Bacteria > Alphaproteobacteria > Haematobacter)
Projected from a reference pathway through KEGG orthologs, so not all of it need apply to this organism.
Class: Metabolism > Metabolism of terpenoids and polyketides

Reactions:
  Geranoyl-CoA => 3-(4-Methylpent-3-en-1-yl)pent-2-enedioyl-CoA. ATP + Geranoyl-CoA + HCO3- <=> ADP + Orthophosphate + 3-(4-Methylpent-3-en-1-yl)pent-2-enedioyl-CoA (R03494, EC 6.4.1.5). Catalysed by geranyl-CoA carboxylase alpha subunit: HmaOT1_18785; geranyl-CoA carboxylase beta subunit: HmaOT1_18790.
  3-Hydroxy-3-(4-methylpent-3-en-1-yl)glutaryl-CoA => 7-Methyl-3-oxo-6-octenoyl-CoA. 3-Hydroxy-3-(4-methylpent-3-en-1-yl)glutaryl-CoA <=> 7-Methyl-3-oxo-6-octenoyl-CoA + Acetate (R08090, EC 4.1.3.4). Catalysed by hydroxymethylglutaryl-CoA lyase: HmaOT1_06225.
  (2E)-5-Methylhexa-2,4-dienoyl-CoA => 3-Hydroxy-5-methylhex-4-enoyl-CoA. (2E)-5-Methylhexa-2,4-dienoyl-CoA + H2O <=> 3-Hydroxy-5-methylhex-4-enoyl-CoA (R08093, EC 4.2.1.17). Catalysed by 3-hydroxyacyl-CoA dehydrogenase / enoyl-CoA hydratase / 3-hydroxybutyryl-CoA epimerase: HmaOT1_03430, HmaOT1_05840, HmaOT1_14920.
  3-Hydroxy-5-methylhex-4-enoyl-CoA => 5-Methyl-3-oxo-4-hexenoyl-CoA. 3-Hydroxy-5-methylhex-4-enoyl-CoA + NAD+ <=> 5-Methyl-3-oxo-4-hexenoyl-CoA + NADH + H+ (R08094, EC 1.1.1.35). Catalysed by 3-hydroxyacyl-CoA dehydrogenase / enoyl-CoA hydratase / 3-hydroxybutyryl-CoA epimerase: HmaOT1_03430, HmaOT1_05840, HmaOT1_14920.
  cis-2-Methyl-5-isopropylhexa-2,5-dienoyl-CoA => 3-Hydroxy-2,6-dimethyl-5-methylene-heptanoyl-CoA. cis-2-Methyl-5-isopropylhexa-2,5-dienoyl-CoA + H2O <=> 3-Hydroxy-2,6-dimethyl-5-methylene-heptanoyl-CoA (R06411, EC 4.2.1.17). Catalysed by 3-hydroxyacyl-CoA dehydrogenase / enoyl-CoA hydratase / 3-hydroxybutyryl-CoA epimerase: HmaOT1_03430, HmaOT1_05840, HmaOT1_14920.
  trans-2-Methyl-5-isopropylhexa-2,5-dienoyl-CoA => 3-Hydroxy-2,6-dimethyl-5-methylene-heptanoyl-CoA. trans-2-Methyl-5-isopropylhexa-2,5-dienoyl-CoA + H2O <=> 3-Hydroxy-2,6-dimethyl-5-methylene-heptanoyl-CoA (R06412, EC 4.2.1.17). Catalysed by 3-hydroxyacyl-CoA dehydrogenase / enoyl-CoA hydratase / 3-hydroxybutyryl-CoA epimerase: HmaOT1_03430, HmaOT1_05840, HmaOT1_14920.
  Links (R)-(+)-Citronellal and Citronellate. (R)-(+)-Citronellal + NAD+ + H2O <=> Citronellate + NADH + H+ (R08087, EC 1.2.1.-). Catalysed by citronellol/citronellal dehydrogenase: HmaOT1_18745.
  Citronellyl-CoA => Geranoyl-CoA. Citronellyl-CoA + Acceptor <=> Geranoyl-CoA + Reduced acceptor (R08089, EC 1.3.99.-). Catalysed by citronellyl-CoA dehydrogenase: HmaOT1_18735.
  Links (S)-(-)-Citronellal and Citronellate. (S)-(-)-Citronellal + NAD+ + H2O <=> Citronellate + NADH + H+ (R08096, EC 1.2.1.-). Catalysed by citronellol/citronellal dehydrogenase: HmaOT1_18745.
  Links beta-Citronellol and (R)-(+)-Citronellal. beta-Citronellol + NAD+ <=> (R)-(+)-Citronellal + NADH + H+ (R10125, EC 1.1.1.-). Catalysed by citronellol/citronellal dehydrogenase: HmaOT1_18745.
  Links (-)-Citronellol and (S)-(-)-Citronellal. (-)-Citronellol + NAD+ <=> (S)-(-)-Citronellal + NADH + H+ (R10126, EC 1.1.1.-). Catalysed by citronellol/citronellal dehydrogenase: HmaOT1_18745.
